Butanoate metabolism in Streptococcus constellatus subsp pharyngis SK1060
Subsystem of AGORA2 Streptococcus constellatus subsp pharyngis SK1060, a genome-scale metabolic model of Streptococcus constellatus subsp pharyngis SK1060, version 2.01. It holds 5 reactions and 9 genes.

reaction | equation | compartment | EC | gene rule | PMID
acetolactate decarboxylase | (S)-2-Acetolactate + proton => (R)-Acetoin + Carbon dioxide | cytosol | 4.1.1.5 | g.23362.CDS.625 | -
acetoin dehydrogenase complex | (R)-Acetoin + Coenzyme A + Nicotinamide adenine dinucleotide <=> Acetaldehyde + Acetyl-CoA + proton + Nicotinamide adenine dinucleotide - reduced | cytosol | 2.3.1.190 | (g.23362.CDS.78) and (g.23362.CDS.792) and (g.23362.CDS.932) and (g.23362.CDS.95) | -
acyl-CoA dehydrogenase (butanoyl-CoA) | crotonoyl-CoA(4-) + proton + Nicotinamide adenine dinucleotide - reduced <=> Butanoyl-CoA + Nicotinamide adenine dinucleotide | cytosol | 1.3.8.1 | g.23362.CDS.543 | -
butyrate---acetoacetate CoA-transferase | Acetoacetate + Butanoyl-CoA <=> Acetoacetyl-CoA + Butyrate | cytosol | 2.8.3.9 | ((g.23362.CDS.842)) or ((g.23362.CDS.816)) | -
acetoacetyl-CoA reductase | Acetoacetyl-CoA + proton + Nicotinamide adenine dinucleotide phosphate - reduced <=> (S)-3-hydroxybutanoyl-CoA(4-) + Nicotinamide adenine dinucleotide phosphate | cytosol | 1.1.1.36 | ((g.23362.CDS.511)) or ((g.23362.CDS.511)) | -